A KEGG organism pathway
Organism: Zootoca vivipara (common lizard) (Eukaryotes > Animals > Reptiles > Squamata)
Projected from a reference pathway through KEGG orthologs, so not all of it need apply to this organism.

Interactions and regulation (reference wiring, genes placed by orthology):
  HGS binds TSG101.
  PPIA binds TNPO3.
  TNPO3 binds CPSF7/CPSF6.
  CPSF7/CPSF6 binds TNPO3.
  TNPO3 binds PPIA.
  RAN binds XPO1.
  AFF4 binds CDK9/118091881 [CDK9], CCNT1/CCNT2, ELL2/ELL/ELL3 and MLLT3/MLLT1.
  CDK9/118091881 [CDK9] phosphorylates NELFA group (NELFA, NELFB, NELFCD, 118097782 [COBRA1]) and SUPT4H1/SUPT5H.

Genes:
  FURIN (118093217): furin [K01349; EC 3.4.21.75]
  CDK9 (118078424): cyclin-dependent kinase 9 [K02211; EC 2.7.11.22, 2.7.11.23]
  118091881: cyclin-dependent kinase 9-like [K02211; EC 2.7.11.22, 2.7.11.23]
  PPIA (118097099): peptidyl-prolyl cis-trans isomerase A [K03767; EC 5.2.1.8]
  118091917: C-C chemokine receptor type 5-like isoform X1 [K04180]
  118091918: C-C chemokine receptor type 5-like [K04180]
  118092211: C-C chemokine receptor type 5-like [K04180]
  118092219: C-C chemokine receptor type 5-like [K04180]
  CXCR4 (118092519): C-X-C chemokine receptor type 4 [K04189]
  EP300 (118090622): histone acetyltransferase p300 [K04498; EC 2.3.1.48]
  CREBBP (118092437): CREB-binding protein isoform X1 [K04498; EC 2.3.1.48]
  KAT2B (118092138): histone acetyltransferase KAT2B [K06062; EC 2.3.1.48]
  KAT2A (118095244): histone acetyltransferase KAT2A [K06062; EC 2.3.1.48]
  CD4 (118097870): T-cell surface glycoprotein CD4-like isoform X1 [K06454]
  RAN (118076349): GTP-binding nuclear protein Ran [K07936]
  PIN1 (118078532): peptidyl-prolyl cis-trans isomerase NIMA-interacting 1 isoform X1 [K09578; EC 5.2.1.8]
  MAP1B (118076748): microtubule-associated protein 1 [K10429]
  MAP1S (118087253): microtubule-associated protein 1 [K10429]
  MAP1A (118092603): microtubule-associated protein 1 [K10429]
  SMARCB1 (118076078): SWI/SNF-related matrix-associated actin-dependent regulator of chromatin subfamily B member 1 [K11648]
  118084821: E3 SUMO-protein ligase RanBP2-like isoform X1 [K12172; EC 2.3.2.-]
  HGS (118079735): hepatocyte growth factor-regulated tyrosine kinase substrate [K12182]
  TSG101 (118087698): tumor susceptibility gene 101 protein isoform X1 [K12183]
  CHMP4B (118089257): charged multivesicular body protein 4b [K12194]
  CHMP4A (118094339): charged multivesicular body protein 4a [K12194]
  CHMP6 (118079693): charged multivesicular body protein 6 [K12195]
  VPS4A (118086481): vacuolar protein sorting-associated protein 4A [K12196]
  VPS4B (118089881): vacuolar protein sorting-associated protein 4B [K12196]
  PDCD6IP (118091827): programmed cell death 6-interacting protein isoform X1 [K12200]
  XPO1 (118082984): exportin-1 isoform X1 [K14290]
  NUP153 (118090269): nuclear pore complex protein Nup153 [K14296]
  CPSF7 (118089234): cleavage and polyadenylation specificity factor subunit 6/7 [K14398]
  CPSF6 (118090797): cleavage and polyadenylation specificity factor subunit 6/7 [K14398]
  SUPT4H1 (118097378): transcription elongation factor SPT4 [K15171]
  SUPT5H (118087096): transcription elongation factor SPT5 [K15172]
  NELFA (118096118): negative elongation factor A [K15179]
  NELFB (118084110): negative elongation factor B [K15180]
  118097782: negative elongation factor B [K15180]
  NELFCD (118088573): negative elongation factor C/D [K15181]
  ELL2 (118076740): RNA polymerase II elongation factor ELL [K15183]
  ELL (118086878): RNA polymerase II elongation factor ELL [K15183]
  ELL3 (118093220): RNA polymerase II elongation factor ELL [K15183]
  AFF4 (118080333): AF4/FMR2 family member 4 [K15185]
  MLLT3 (118075451): YEATS domain-containing protein 1/3 [K15187]
  MLLT1 (118086382): YEATS domain-containing protein 1/3 [K15187]
  CCNT1 (118077533): cyclin T [K15188]
  CCNT2 (118092431): cyclin T [K15188]
  TNPO3 (118091539): transportin-3 [K15436]
  BICD2 (118080700): protein bicaudal D [K18739]
  BICD1 (118090643): protein bicaudal D [K18739]
  118097921: protein bicaudal D [K18739]
  118085315: C->U-editing enzyme APOBEC3 [K18750; EC 3.5.4.-]
  SAMHD1 (118088805): deoxynucleoside triphosphate triphosphohydrolase SAMHD1 [K22544; EC 3.1.5.-]
  PSIP1 (118097703): PC4 and SFRS1-interacting protein [K25057]
  SERINC5 (118076770): serine incorporator 5 [K25655]
  SERINC3 (118088668): serine incorporator 3 [K25661]
  FEZ1 (118097392): fasciculation and elongation protein zeta-1 [K25663]
  MDFIC (118091275): MyoD family inhibitor domain-containing protein [K27688]

Name of this pathway: Viral life cycle - HIV-1 - Zootoca vivipara (common lizard)
KEGG pathway zvi03250
Class: Genetic Information Processing > Information processing in viruses
